Organism: Ananas comosus
Source: MapMan bin assignment (PLAZA 5.0)

Genes assigned to this bin (2):
- LOC109722967 (protein BUD31 homolog 2-like)
- LOC109724098 (protein BUD31 homolog 2)

MapMan bin: RNA processing > pre-mRNA splicing > spliceosome-associated non-snRNP MOS4-associated complex (MAC) > associated components > component Bud31
Identifier: 16.2.5.2.9
Parent bin: RNA processing > pre-mRNA splicing > spliceosome-associated non-snRNP MOS4-associated complex (MAC) > associated components
